Lipid IV(A) biosynthesis in Orenia metallireducens

Class: Glycolipid biosynthesis. Proteins placed by automatic annotation (unreviewed entries).

Sub-pathway: lipid IV(A) from (3R)-3-hydroxytetradecanoyl-[acyl-carrier-protein] and UDP-N-acetyl-alpha-D-glucosamine
Step 1 of 6: acyl-[acyl-carrier-protein]--UDP-N-acetylglucosamine O-acyltransferase (EC 2.3.1.129). Genes: lpxA (U472_14890, A0A1C0A678), lpxA (SAMN06265827_10889, A0A285GL90)
  a (3R)-hydroxyacyl-[ACP] + UDP-N-acetyl-alpha-D-glucosamine = a UDP-3-O-[(3R)-3-hydroxyacyl]-N-acetyl-alpha-D-glucosamine + holo-[ACP] [RHEA:67812]
Step 2 of 6: UDP-3-O-acyl-N-acetylglucosamine deacetylase (EC 3.5.1.108). Genes: lpxC (U472_14900, A0A1C0A644), lpxC (SAMN06265827_10887, A0A285GL81)
  a UDP-3-O-[(3R)-3-hydroxyacyl]-N-acetyl-alpha-D-glucosamine + H2O = a UDP-3-O-[(3R)-3-hydroxyacyl]-alpha-D-glucosamine + acetate [RHEA:67816]
Step 6 of 6: tetraacyldisaccharide 4'-kinase (EC 2.7.1.130). Genes: lpxK (U472_14865, A0A1C0A647), lpxK (SAMN06265827_10894, A0A285GL48)
  a lipid A disaccharide + ATP = a lipid IVA + ADP + H(+) [RHEA:67840]
